L-lysine degradation via saccharopine pathway in Palleronia aestuarii

Class: Amino-acid degradation. Proteins placed by automatic annotation (unreviewed entries).

Sub-pathway: glutaryl-CoA from L-lysine
Step 6 of 6: dihydrolipoyllysine-residue succinyltransferase (EC 2.3.1.61). Genes: LX81_00863 (A0A2W7NNS2)
  N(6)-[(R)-dihydrolipoyl]-L-lysyl-[protein] + succinyl-CoA = N(6)-[(R)-S(8)-succinyldihydrolipoyl]-L-lysyl-[protein] + CoA [RHEA:15213]
